One subsystem of AGORA2 Clostridium bolteae ATCC BAA 613, a genome-scale metabolic model of Clostridium bolteae ATCC BAA 613, version 2.01: 22 reactions and 42 genes.

1. acetylornithine transaminase, EC 2.6.1.11
   N(2)-acetyl-L-ornithine + 2-Oxoglutarate ⇌ 2-acetamido-5-oxopentanoate + L-glutamate  (cytosol)
   Genes: 411902.9.1236_7.peg

2. glutamate 5-kinase, EC 2.7.2.11
   ATP + L-glutamate → ADP + L-Glutamate 5-phosphate  (cytosol)
   Genes: 411902.9.3536.peg

3. Glutamate-5-semialdehyde dehydrogenase, reversible, EC 1.2.1.41
   L-Glutamate 5-phosphate + H+ + NADPH ⇌ L-Glutamate 5-semialdehyde + NADP+ + phosphate  (cytosol)
   Genes: 411902.9.3534.peg

4. ornithine transacetylase, EC 2.3.1.35
   N(2)-acetyl-L-ornithine + L-glutamate ⇌ N-acetyl-L-glutamate(2-) + Ornithine  (cytosol)
   Genes: 411902.9.2302_17.peg or 411902.9.2738_17.peg or 411902.9.3130_17.peg or 411902.9.5144_17.peg or 411902.9.5148_17.peg or 411902.9.65_17.peg or 411902.9.777_17.peg

5. acetylglutamate kinase, EC 2.7.2.8
   N-acetyl-L-glutamate(2-) + ATP → N-acetyl-L-gamma-glutamyl phosphate(3-) + ADP  (cytosol)
   Genes: 411902.9.1237_2.peg or 411902.9.1238_19_1.peg

6. allophanate hydrolase, EC 3.5.1.54
   Allophanate + H2O + 3 H+ → 2 CO2 + 2 Ammonium  (cytosol)
   Genes: 411902.9.peg.2351

7. amidase, EC 3.5.1.4
   4-Guanidinobutanamide + H2O → 4-Guanidinobutanoate + Ammonium  (cytosol)
   Genes: 411902.9.peg.5253

8. amidase, EC 3.5.1.4
   H2O + 2-Phenylacetamide → Ammonium + phenylacetate  (cytosol)
   Genes: 411902.9.peg.5253

9. amidase, EC 3.5.1.4
   Acetamide + H2O → Acetate + Ammonium  (cytosol)
   Genes: 411902.9.peg.5253

10. amidase, EC 3.5.1.4
   Acrylamide + H2O → acrylate + Ammonium  (cytosol)
   Genes: 411902.9.peg.5253

11. arginine decarboxylase, EC 4.1.1.19
   L-arginine + H+ → agmatinium(2+) + CO2  (cytosol)
   Genes: 411902.9.peg.1733

12. agmatinase, EC 3.5.3.11
   agmatinium(2+) + H2O → Putrescine + Urea  (cytosol)
   Genes: 411902.9.peg.5839

13. urease, EC 3.5.1.5
   H2O + 2 H+ + Urea → CO2 + 2 Ammonium  (cytosol)

14. Carbamate kinase
   ATP + CO2 + Ammonium → ADP + Carbamoyl phosphate + 2 H+  (cytosol)
   Genes: 411902.9.peg.2491 or 411902.9.peg.2741 or 411902.9.peg.3996

15. N-acetylornithine carbamoyltransferase, EC 2.1.3.9
   N(2)-acetyl-L-ornithine + Carbamoyl phosphate → N-Acetyl-L-citrulline + phosphate  (cytosol)
   Genes: 411902.9.peg.2740 or 411902.9.peg.5063

16. L-Erythro-4-Hydroxyglutamate:2-Oxoglutarate Aminotransferase, EC 2.6.1.1
   2-Oxoglutarate + erythro-4-hydroxy-L-glutamate(1-) → 4-hydroxy-2-oxoglutarate(2-) + L-glutamate  (cytosol)
   Genes: (411902.9.peg.1016 and 411902.9.peg.1017 and 411902.9.peg.2418) or 411902.9.peg.1560 or 411902.9.peg.1585 or (411902.9.peg.2355 and 411902.9.peg.653) or 411902.9.peg.4521 or 411902.9.peg.5391

17. 2-dehydro-3-deoxy-phosphogluconate aldolase, EC 4.1.2.14
   4-hydroxy-2-oxoglutarate(2-) ⇌ glyoxylate + Pyruvate  (cytosol)
   Genes: 411902.9.peg.1180 or 411902.9.peg.1180 or 411902.9.peg.1514 or 411902.9.peg.1514 or 411902.9.peg.1805 or 411902.9.peg.1805 or 411902.9.peg.4253 or 411902.9.peg.4253 or 411902.9.peg.494 or 411902.9.peg.494

18. methylthioadenosine nucleosidase, EC 3.2.2.16
   5-Methylthioadenosine + H2O → 5-Methylthio-D-ribose + Adenine  (cytosol)
   Genes: 411902.9.peg.2615 or 411902.9.peg.2886 or 411902.9.peg.900

19. 5-methylthioribose kinase, EC 2.7.1.100
   5-Methylthio-D-ribose + ATP → 5-Methylthio-5-deoxy-D-ribose 1-phosphate + ADP + H+  (cytosol)
   Genes: 411902.9.peg.977

20. 5-Methylthioribose-1-Phosphate Isomerase, EC 5.3.1.23
   5-Methylthio-5-deoxy-D-ribose 1-phosphate ⇌ 5-Methylthio-5-deoxy-D-ribulose 1-phosphate  (cytosol)
   Genes: 411902.9.peg.976

21. L-ProlineNADP+ 5-oxidoreductase, EC 1.5.1.2
   NADP+ + L-proline ⇌ 1-Pyrroline-5-carboxylate + 2 H+ + NADPH  (cytosol)
   Genes: 411902.9.peg.562 or 411902.9.peg.5823

22. L-ProlineNAD+ 5-Oxidoreductase, EC 1.5.1.2, 1.5.99.8
   NAD+ + L-proline → 1-Pyrroline-5-carboxylate + 2 H+ + NADH  (cytosol)
   Genes: 411902.9.peg.562 or 411902.9.peg.5823

Genes: 411902.9.1237_2.peg, 411902.9.1238_19_1.peg, 411902.9.peg.2740, 411902.9.peg.5063, 411902.9.1236_7.peg, 411902.9.peg.5839, 411902.9.peg.2351, 411902.9.peg.5253, 411902.9.peg.1733, 411902.9.peg.2491, 411902.9.peg.2741, 411902.9.peg.3996, 411902.9.peg.1180, 411902.9.peg.1514, 411902.9.peg.1805, 411902.9.peg.4253, 411902.9.peg.494, 411902.9.peg.1016, 411902.9.peg.1017, 411902.9.peg.2418, 411902.9.peg.1560, 411902.9.peg.1585, 411902.9.peg.2355, 411902.9.peg.653, 411902.9.peg.4521, 411902.9.peg.5391, 411902.9.3534.peg, 411902.9.3536.peg, 411902.9.peg.2615, 411902.9.peg.2886, 411902.9.peg.900, 411902.9.peg.976, 411902.9.peg.977, 411902.9.2302_17.peg, 411902.9.2738_17.peg, 411902.9.3130_17.peg, 411902.9.5144_17.peg, 411902.9.5148_17.peg, 411902.9.65_17.peg, 411902.9.777_17.peg, 411902.9.peg.562, 411902.9.peg.5823

Subsystem: Arginine and proline metabolism